L-rhamnose degradation in Pantoea conspicua

Class: Carbohydrate degradation. Proteins placed by automatic annotation (unreviewed entries).

Sub-pathway: glycerone phosphate from L-rhamnose
Step 2 of 3: rhamnulokinase (EC 2.7.1.5). Genes: rhaB (HA41_02930, A0A1X1C1A2)
  L-rhamnulose + ATP = L-rhamnulose 1-phosphate + ADP + H(+) [RHEA:20117]
Step 3 of 3: rhamnulose-1-phosphate aldolase (EC 4.1.2.19). Genes: rhaD (HA41_02940, A0A1X1C196)
  L-rhamnulose 1-phosphate = (S)-lactaldehyde + dihydroxyacetone phosphate [RHEA:19689]
